Styrene degradation - Leisingera caerulea
KEGG pathway lcae00643
Organism: Leisingera caerulea (Prokaryotes > Bacteria > Alphaproteobacteria > Leisingera)
Derived from the reference map by orthology, which does not show that the pathway is active here.
Class: Metabolism > Xenobiotics biodegradation and metabolism

## Reactions
* Homogentisate => 4-Maleylacetoacetate. Homogentisate + Oxygen <=> 4-Maleylacetoacetate (R02519, EC 1.13.11.5). Catalysed by homogentisate 1,2-dioxygenase: hmgA (K3721_00595).
* 4-Maleylacetoacetate <=> 4-Fumarylacetoacetate (R03181, EC 5.2.1.2). Catalysed by maleylacetoacetate isomerase: maiA (K3721_00565).
* 4-Fumarylacetoacetate => Fumarate + Acetoacetate. Acetoacetate + Fumarate <=> 4-Fumarylacetoacetate + H2O (R01364, EC 3.7.1.2). Catalysed by fumarylacetoacetase: fahA (K3721_00590).
* Lactoyl-CoA => (S)-Lactate. Lactoyl-CoA + Acetate <=> (S)-Lactate + Acetyl-CoA (R05508, EC 2.8.3.1). Catalysed by propionate CoA-transferase: K3721_13550.
* Acrylonitrile => Acrylamide. Acrylamide <=> Acrylonitrile + H2O (R05379, EC 4.2.1.84). Catalysed by nitrile hydratase subunit alpha: nthA (K3721_05250); nitrile hydratase subunit beta: nthB (K3721_05255).
* Acrylamide => Acrylic acid. Acrylic acid + Ammonia <=> Acrylamide + H2O (R05551, EC 3.5.1.4). Catalysed by amidase: K3721_06595, K3721_11835.
* Phenylacetonitrile => 2-Phenylacetamide. Phenylacetonitrile + H2O <=> 2-Phenylacetamide (R07854, EC 4.2.1.84). Catalysed by nitrile hydratase subunit alpha: nthA; nitrile hydratase subunit beta: nthB.
* 2-Phenylacetamide => Phenylacetic acid. 2-Phenylacetamide + H2O <=> Phenylacetic acid + Ammonia (R02540, EC 3.5.1.4). Catalysed by amidase: K3721_06595, K3721_11835.
